Valine, leucine and isoleucine degradation in unclassified Lachnoclostridium (metagenomic species pangenome msp_1383c)
Subsystem of Gut microbiome atlas model msp_1383c, a genome-scale metabolic model of unclassified Lachnoclostridium (metagenomic species pangenome msp_1383c). It holds 5 reactions.
The model file names no subsystems; reactions are grouped by the subsystem or pathway that their identifiers have in BiGG, VMH, KEGG or MetaCyc, so a group may be only a fragment of its pathway.

1. Propanoyl-CoA:carbon-dioxide ligase (ADP-forming) (rxn01355), EC 6.4.1.3
   ATP + Propionyl-CoA + H2CO3 -> ADP + Phosphate + H+ + D-methylmalonyl-CoA  (cytosol)

2. (S)-3-Hydroxy-3-methylglutaryl-CoA hydro-lyase (rxn01504), EC 4.2.1.18
   HMG-CoA <-> H2O + 3-Methylglutaconyl-CoA  (cytosol)

3. 3-Hydroxyisopentyl-CoA hydro-lyase (rxn02888), EC 4.2.1.17
   3-Hydroxyisovaleryl-CoA -> H2O + Dimethylacryloyl-CoA  (cytosol)

4. (2S,3S)-3-Hydroxy-2-methylbutanoyl-CoA hydro-liase (rxn02934), EC 4.2.1.17
   2-methyl-3-hydroxy-butyryl-CoA <-> H2O + Tiglyl-CoA  (cytosol)

5. (S)-3-Hydroxyisobutyryl-CoA hydro-lyase (rxn02949), EC 4.2.1.17
   H2O + Methacrylyl-CoA <-> (S)-3-Hydroxyisobutyryl-CoA  (cytosol)